Tricarboxylic acid cycle in Marinirhabdus gelatinilytica

Class: Carbohydrate metabolism. Proteins placed by automatic annotation (unreviewed entries).

Sub-pathway: (S)-malate from fumarate
Step 1 of 1: fumarate hydratase (EC 4.2.1.2). Genes: fumC (C8D94_103387, A0A370QC35)
  (S)-malate = fumarate + H2O [RHEA:12460]

Sub-pathway: isocitrate from oxaloacetate
Step 1 of 2: citrate synthase (unknown stereospecificity) (EC 2.3.3.16); citrate (Si)-synthase (EC 2.3.3.1). Genes: C8D94_1011188 (A0A370QLT3)
  oxaloacetate + acetyl-CoA + H2O = citrate + CoA + H(+) [RHEA:16845]
Step 2 of 2: aconitate hydratase (EC 4.2.1.3). Genes: C8D94_102128 (A0A370QFX9), C8D94_1011046 (A0A370QLB3)
  citrate = D-threo-isocitrate [RHEA:10336]

Sub-pathway: succinate from succinyl-CoA (ligase route)
Step 1 of 1: succinate--CoA ligase (ADP-forming) (EC 6.2.1.5); succinate--CoA ligase (GDP-forming) (EC 6.2.1.4). Genes: sucD (C8D94_10741, A0A370Q585), sucC (C8D94_103373, A0A370QAZ4)
  succinate + ATP + CoA = succinyl-CoA + ADP + phosphate [RHEA:17661]
  GTP + succinate + CoA = succinyl-CoA + GDP + phosphate [RHEA:22120]
